3',5'-cyclic AMP degradation in Pedionomus torquatus

Class: Purine metabolism. Proteins placed by automatic annotation (unreviewed entries).

Sub-pathway: AMP from 3',5'-cyclic AMP
Step 1 of 1: 3',5'-cyclic-AMP phosphodiesterase (EC 3.1.4.53). Genes: Pde4d_0 (PEDTOR_R00557, A0A7K6NMF7)
  3',5'-cyclic AMP + H2O = AMP + H(+) [RHEA:25277]
